A KEGG organism pathway
Organism: Paracoccus suum (Prokaryotes > Bacteria > Alphaproteobacteria > Paracoccus)
The steps and any description are KEGG's general ones. This genome's genes are matched to them by orthology.
Only part of this genome's gene assignments is listed here.

[Reactions]
Phosphonoacetaldehyde => Acetaldehyde. Phosphonoacetaldehyde + H2O <=> Acetaldehyde + Orthophosphate (R00747, EC 3.11.1.1). Catalysed by phosphonoacetaldehyde hydrolase: DRW48_06935.
Methylphosphonate => alpha-D-Ribose 1-methylphosphonate 5-triphosphate. ATP + Methylphosphonate <=> alpha-D-Ribose 1-methylphosphonate 5-triphosphate + Adenine (R10185, EC 2.7.8.37). Catalysed by alpha-D-ribose 1-methylphosphonate 5-triphosphate synthase subunit PhnL: phnL (DRW48_02350), DRW48_06975; alpha-D-ribose 1-methylphosphonate 5-triphosphate synthase subunit PhnI: DRW48_02325, DRW48_06990; alpha-D-ribose 1-methylphosphonate 5-triphosphate synthase subunit PhnH: DRW48_02320, phnH (DRW48_06995); alpha-D-ribose 1-methylphosphonate 5-triphosphate synthase subunit PhnG: phnG (DRW48_02315), DRW48_07000.
alpha-D-Ribose 1-methylphosphonate 5-triphosphate => alpha-D-Ribose 1-methylphosphonate 5-phosphate. alpha-D-Ribose 1-methylphosphonate 5-triphosphate + H2O <=> alpha-D-Ribose 1-methylphosphonate 5-phosphate + Diphosphate (R10186, EC 3.6.1.63). Catalysed by alpha-D-ribose 1-methylphosphonate 5-triphosphate diphosphatase: DRW48_02365, DRW48_06970.
alpha-D-Ribose 1-methylphosphonate 5-phosphate => Methane + alpha-D-Ribose 1,2-cyclic phosphate 5-phosphate. alpha-D-Ribose 1-methylphosphonate 5-phosphate + S-Adenosyl-L-methionine + Reduced acceptor <=> alpha-D-Ribose 1,2-cyclic phosphate 5-phosphate + Methane + L-Methionine + 5'-Deoxyadenosine + Acceptor (R10204, EC 4.7.1.1). Catalysed by alpha-D-ribose 1-methylphosphonate 5-phosphate C-P lyase: DRW48_02335, DRW48_06985.
alpha-D-Ribose 1,2-cyclic phosphate 5-phosphate => D-Ribose 1,5-bisphosphate. alpha-D-Ribose 1,2-cyclic phosphate 5-phosphate + H2O <=> D-Ribose 1,5-bisphosphate (R10205, EC 3.1.4.55). Catalysed by phosphoribosyl 1,2-cyclic phosphate phosphodiesterase: DRW48_00250.
(1R)-(2-Amino-1-hydroxyethyl)phosphonate => Phosphonoacetaldehyde. (1R)-(2-Amino-1-hydroxyethyl)phosphonate <=> Phosphonoacetaldehyde + Ammonia (R13195, EC 4.3.1.33). Catalysed by (R)-1-hydroxy-2-aminoethylphosphonate ammonia-lyase: DRW48_06930.

Name of this pathway: Phosphonate and phosphinate metabolism - Paracoccus suum
KEGG pathway pars00440
Class: Metabolism > Metabolism of other amino acids
